DNA replication - Pseudomonas maumuensis
KEGG pathway pmam03030
Organism: Pseudomonas maumuensis (Prokaryotes > Bacteria > other Gammaproteobacteria > Pseudomonas)
Genes are placed on KEGG's reference pathway by orthology. The organism may not use every step.
Class: Genetic Information Processing > Replication and repair

A complex network of interacting proteins and enzymes is required for DNA replication. Generally, DNA replication follows a multistep enzymatic pathway. At the DNA replication fork, a DNA helicase (DnaB or MCM complex) precedes the DNA synthetic machinery and unwinds the duplex parental DNA in cooperation with the SSB or RPA. On the leading strand, replication occurs continuously in a 5 to 3 direction, whereas on the lagging strand, DNA replication occurs discontinuously by synthesis and joining of short Okazaki fragments. In prokaryotes, the leading strand replication apparatus consists of a DNA polymerase (pol III core), a sliding clamp (beta), and a clamp loader (gamma delta complex). The DNA primase (DnaG) is needed to form RNA primers. Normally, during replication of the lagging-strand DNA template, an RNA primer is removed either by an RNase H or by the 5 to 3 exonuclease activity of DNA pol I, and the DNA ligase joins the Okazaki fragments. In eukaryotes, three DNA polymerases (alpha, delta, and epsilon) have been identified. DNA primase forms a permanent complex with DNA polymerase alpha. PCNA and RFC function as a clamp and a clamp loader. FEN 1 and RNase H1 remove the RNA from the Okazaki fragments and DNA ligase I joins the DNA.

Genes:
* dnaQ (KSS90_17265): DNA polymerase III subunit epsilon [K02342; EC 2.7.7.7]
* KSS90_01920: 3'-5' exonuclease [K02342; EC 2.7.7.7]
* dnaE (KSS90_06105): DNA polymerase III subunit alpha [K02337; EC 2.7.7.7]
* dnaX (KSS90_08510): DNA polymerase III subunit gamma/tau [K02343; EC 2.7.7.7]
* KSS90_18495: DNA polymerase III subunit delta' [K02341; EC 2.7.7.7]
* holA (KSS90_03130): DNA polymerase III subunit delta [K02340; EC 2.7.7.7]
* KSS90_05415: DNA polymerase III subunit chi [K02339; EC 2.7.7.7]
* dnaN (KSS90_00010): DNA polymerase III subunit beta [K02338; EC 2.7.7.7]
* dnaB (KSS90_22740): replicative DNA helicase [K02314; EC 5.6.2.3]
* dnaG (KSS90_02110): DNA primase [K02316; EC 2.7.7.101]
* KSS90_02640: single-stranded DNA-binding protein [K03111]
* rnhA (KSS90_17270): ribonuclease HI [K03469; EC 3.1.26.4]
* rnhB (KSS90_06100): ribonuclease HII [K03470; EC 3.1.26.4]
* polA (KSS90_00375): DNA polymerase I [K02335; EC 2.7.7.7]
* ligA (KSS90_08420): NAD-dependent DNA ligase LigA [K01972; EC 6.5.1.2]
* ligB (KSS90_23190): NAD-dependent DNA ligase LigB [K01972; EC 6.5.1.2]
